Organism: Mus musculus (translated from human by orthology)
Evidence: text mining, prediction, high-throughput screens or automatic expansion of pathway diagrams; not curated as such by hand

Text-mined or predicted regulation:
Phosphorylation at Ser818 by Cdk1 [KEA; PMID 17570479]; Gsk3b [KEA; PMID 17570479]

Target: Kdm6a
Identifier: O70546
Protein name: Lysine-specific demethylase 6A